Glycosylphosphatidylinositol-anchor biosynthesis in Leifsonia naganoensis

Class: Glycolipid biosynthesis. Proteins placed by automatic annotation (unreviewed entries).

Other members. Genes: HNR14_000112 (A0A853DPI3), HNR14_002762 (A0A853DW41)
